EMBL GEMs Loktanella tamlensis DSM 26879: Threonine and Lysine Metabolism
Organism: Loktanella tamlensis DSM 26879
13 reactions and 14 genes.
The model file names no subsystems; reactions are grouped by the subsystem or pathway that their identifiers have in BiGG, VMH, KEGG or MetaCyc, so a group may be only a fragment of its pathway.

- L-Aspartate + ATP <-> 4-Phospho-L-aspartate + ADP in the cytosol. Aspartate kinase (EC 2.7.2.4), encoded by WP_090195725.1.
- L-Aspartate 4-semialdehyde + NADP+ + Phosphate <-> 4-Phospho-L-aspartate + H+ + NADPH in the cytosol. Aspartate-semialdehyde dehydrogenase (EC 1.2.1.11), encoded by WP_090201697.1.
- L-Allo-threonine + NADP+ <-> L-2-Amino-3-oxobutanoate + H+ + NADPH in the cytosol. L-allo-threonine dehydrogenase (EC 1.1.1.381), encoded by WP_090201314.1.
- L-Homoserine + NADP+ <-> L-Aspartate 4-semialdehyde + H+ + NADPH in the cytosol. Homoserine dehydrogenase (NADPH) (EC 1.1.1.3), encoded by WP_090199382.1.
- L-Aspartate 4-semialdehyde + Pyruvate -> 2,3-Dihydrodipicolinate + H+ + 2 H2O in the cytosol. Dihydrodipicolinate synthase, encoded by WP_090201618.1.
- 2,3-Dihydrodipicolinate + H+ + NADPH -> NADP+ + 2,3,4,5-Tetrahydrodipicolinate in the cytosol. Dihydrodipicolinate reductase (NADPH) (EC 1.3.1.26), encoded by WP_090201436.1.
- H2O + Succinyl-CoA + 2,3,4,5-Tetrahydrodipicolinate -> CoA + N-Succinyl-2-L-amino-6-oxoheptanedioate in the cytosol. Tetrahydrodipicolinate succinylase (EC 2.3.1.117), encoded by WP_090195109.1.
- 2-Oxoglutarate + N-Succinyl-LL-2,6-diaminoheptanedioate <-> L-Glutamate + N-Succinyl-2-L-amino-6-oxoheptanedioate in the cytosol. Succinyldiaminopimelate transaminase (EC 2.6.1.17), encoded by WP_090200276.1 or WP_090201466.1.
- H2O + N-Succinyl-LL-2,6-diaminoheptanedioate -> LL-2,6-Diaminoheptanedioate + Succinate in the cytosol. Succinyl-diaminopimelate desuccinylase (EC 3.5.1.18), encoded by WP_090195099.1.
- LL-2,6-Diaminoheptanedioate <-> Meso-2,6-Diaminoheptanedioate in the cytosol. Diaminopimelate epimerase (EC 5.1.1.7), encoded by WP_090201030.1.
- Meso-2,6-Diaminoheptanedioate + H+ -> CO2 + L-Lysine in the cytosol. Diaminopimelate decarboxylase (EC 4.1.1.20), encoded by WP_090201635.1.
- H+ + L-Lysine -> 1,5-Diaminopentane + CO2 in the cytosol. Lysine decarboxylase (EC 4.1.1.18), encoded by WP_090198618.1.
- H2O + O-Phospho-L-homoserine -> Phosphate + L-Threonine in the cytosol. Threonine synthase (EC 4.2.3.1), encoded by WP_090195668.1.